Nonribosomal peptide structures - Rhodoferax sediminis CHu59-6-5
KEGG pathway rhf01054
Organism: Rhodoferax sediminis CHu59-6-5 (Prokaryotes > Bacteria > Betaproteobacteria > Rhodoferax)
The steps and any description are KEGG's general ones. This genome's genes are matched to them by orthology.
Class: Metabolism > Metabolism of terpenoids and polyketides

[Genes]
- EUB48_20600: amino acid racemase [K01779; EC 5.1.1.13]
